L-proline biosynthesis in Gloeocapsopsis dulcis AAB1 = 1H9

Class: Amino-acid biosynthesis. Proteins placed by automatic annotation (unreviewed entries).

Sub-pathway: L-glutamate 5-semialdehyde from L-glutamate
Step 1 of 2: glutamate 5-kinase (EC 2.7.2.11). Genes: proB (BWI75_16930, A0A6N8G1C6)
  L-glutamate + ATP = L-glutamyl 5-phosphate + ADP [RHEA:14877]
Step 2 of 2: glutamate-5-semialdehyde dehydrogenase (EC 1.2.1.41). Genes: proA (BWI75_07765, A0A6N8FT20), proA (BWI75_21545, A0A6N8G0C2)
  L-glutamate 5-semialdehyde + phosphate + NADP(+) = L-glutamyl 5-phosphate + NADPH + H(+) [RHEA:19541]

Sub-pathway: L-proline from L-glutamate 5-semialdehyde
Step 1 of 1: pyrroline-5-carboxylate reductase (EC 1.5.1.2). Genes: proC (BWI75_11150, A0A6N8FXL8)
  L-proline + NAD(+) = (S)-1-pyrroline-5-carboxylate + NADH + 2 H(+) [RHEA:14105]
  L-proline + NADP(+) = (S)-1-pyrroline-5-carboxylate + NADPH + 2 H(+) [RHEA:14109]
